Purine metabolism - Amycolatopsis albispora
KEGG pathway aab00230
Organism: Amycolatopsis albispora (Prokaryotes > Bacteria > Actinomycetota > Amycolatopsis)
Derived from the reference map by orthology, which does not show that the pathway is active here.
Class: Metabolism > Nucleotide metabolism

[De novo purine biosynthesis, PRPP + glutamine => IMP (module M00048, complete in this genome)]
1. 5-Phospho-alpha-D-ribose 1-diphosphate + L-Glutamine => 5-Phosphoribosylamine. 5-Phosphoribosylamine + Diphosphate + L-Glutamate <=> L-Glutamine + 5-Phospho-alpha-D-ribose 1-diphosphate + H2O (R01072, EC 2.4.2.14). Catalysed by amidophosphoribosyltransferase: A4R43_31930.
2. 5-Phosphoribosylamine => 5'-Phosphoribosylglycinamide. ATP + 5-Phosphoribosylamine + Glycine <=> ADP + Orthophosphate + 5'-Phosphoribosylglycinamide (R04144, EC 6.3.4.13). Catalysed by phosphoribosylamine---glycine ligase: A4R43_31680.
3. 5'-Phosphoribosylglycinamide => 5'-Phosphoribosyl-N-formylglycinamide. 10-Formyltetrahydrofolate + 5'-Phosphoribosylglycinamide <=> Tetrahydrofolate + 5'-Phosphoribosyl-N-formylglycinamide (R04325, EC 2.1.2.2). Catalysed by phosphoribosylglycinamide formyltransferase 1: A4R43_34485.
4. 5'-Phosphoribosyl-N-formylglycinamide => 2-(Formamido)-N1-(5'-phosphoribosyl)acetamidine. ATP + 5'-Phosphoribosyl-N-formylglycinamide + L-Glutamine + H2O <=> ADP + Orthophosphate + 2-(Formamido)-N1-(5'-phosphoribosyl)acetamidine + L-Glutamate (R04463, EC 6.3.5.3). Catalysed by phosphoribosylformylglycinamidine synthase subunit PurS: A4R43_31845; phosphoribosylformylglycinamidine synthase subunit PurQ / glutaminase: A4R43_31850; phosphoribosylformylglycinamidine synthase subunit PurL: A4R43_31865.
5. 2-(Formamido)-N1-(5'-phosphoribosyl)acetamidine => Aminoimidazole ribotide. ATP + 2-(Formamido)-N1-(5'-phosphoribosyl)acetamidine <=> ADP + Orthophosphate + Aminoimidazole ribotide (R04208, EC 6.3.3.1). Catalysed by phosphoribosylformylglycinamidine cyclo-ligase: A4R43_31935.
6. Aminoimidazole ribotide => 5-Carboxyamino-1-(5-phospho-D-ribosyl)imidazole. ATP + Aminoimidazole ribotide + HCO3- <=> ADP + Orthophosphate + 5-Carboxyamino-1-(5-phospho-D-ribosyl)imidazole (R07404, EC 6.3.4.18). Catalysed by 5-(carboxyamino)imidazole ribonucleotide synthase: A4R43_35300.
7. 5-Carboxyamino-1-(5-phospho-D-ribosyl)imidazole <=> 1-(5-Phospho-D-ribosyl)-5-amino-4-imidazolecarboxylate (R07405, EC 5.4.99.18). Catalysed by 5-(carboxyamino)imidazole ribonucleotide mutase: A4R43_35305.
8. 1-(5-Phospho-D-ribosyl)-5-amino-4-imidazolecarboxylate <=> 1-(5'-Phosphoribosyl)-5-amino-4-(N-succinocarboxamide)-imidazole. ATP + 1-(5-Phospho-D-ribosyl)-5-amino-4-imidazolecarboxylate + L-Aspartate <=> ADP + Orthophosphate + 1-(5'-Phosphoribosyl)-5-amino-4-(N-succinocarboxamide)-imidazole (R04591, EC 6.3.2.6). Catalysed by phosphoribosylaminoimidazole-succinocarboxamide synthase: A4R43_04510.
9. 1-(5'-Phosphoribosyl)-5-amino-4-(N-succinocarboxamide)-imidazole <=> 1-(5'-Phosphoribosyl)-5-amino-4-imidazolecarboxamide. 1-(5'-Phosphoribosyl)-5-amino-4-(N-succinocarboxamide)-imidazole <=> Fumarate + 1-(5'-Phosphoribosyl)-5-amino-4-imidazolecarboxamide (R04559, EC 4.3.2.2). Catalysed by adenylosuccinate lyase: A4R43_31775.
10. 1-(5'-Phosphoribosyl)-5-amino-4-imidazolecarboxamide => 1-(5'-Phosphoribosyl)-5-formamido-4-imidazolecarboxamide. 10-Formyltetrahydrofolate + 1-(5'-Phosphoribosyl)-5-amino-4-imidazolecarboxamide <=> Tetrahydrofolate + 1-(5'-Phosphoribosyl)-5-formamido-4-imidazolecarboxamide (R04560, EC 2.1.2.3). Catalysed by phosphoribosylaminoimidazolecarboxamide formyltransferase / IMP cyclohydrolase: purH (A4R43_34490).
11. 1-(5'-Phosphoribosyl)-5-formamido-4-imidazolecarboxamide <=> IMP. IMP + H2O <=> 1-(5'-Phosphoribosyl)-5-formamido-4-imidazolecarboxamide (R01127, EC 3.5.4.10). Catalysed by phosphoribosylaminoimidazolecarboxamide formyltransferase / IMP cyclohydrolase: purH.

[Purine degradation, xanthine => urea (module M00546, complete in this genome)]
1. Xanthine => Urate. Xanthine + NAD+ + H2O <=> Urate + NADH + H+ (R02103, EC 1.17.1.4). Catalysed by xanthine dehydrogenase YagR molybdenum-binding subunit: A4R43_02660, A4R43_03785, A4R43_06280; xanthine dehydrogenase YagS FAD-binding subunit: A4R43_02655, A4R43_03790, A4R43_06285; xanthine dehydrogenase YagT iron-sulfur-binding subunit: A4R43_00015, A4R43_02650, A4R43_06290.
2. Urate => 5-Hydroxyisourate. Urate + Oxygen + H2O <=> 5-Hydroxyisourate + Hydrogen peroxide (R02106, EC 1.7.3.3). Catalysed by urate oxidase: A4R43_06035, A4R43_18575.
3. 5-Hydroxyisourate => 5-Hydroxy-2-oxo-4-ureido-2,5-dihydro-1H-imidazole-5-carboxylate. 5-Hydroxyisourate + H2O <=> 5-Hydroxy-2-oxo-4-ureido-2,5-dihydro-1H-imidazole-5-carboxylate (R06601, EC 3.5.2.17). Catalysed by 5-hydroxyisourate hydrolase: A4R43_18570.
4. 5-Hydroxy-2-oxo-4-ureido-2,5-dihydro-1H-imidazole-5-carboxylate => (S)-Allantoin. 5-Hydroxy-2-oxo-4-ureido-2,5-dihydro-1H-imidazole-5-carboxylate <=> (S)-Allantoin + CO2 (R06604, EC 4.1.1.97). Catalysed by 2-oxo-4-hydroxy-4-carboxy-5-ureidoimidazoline decarboxylase: A4R43_18565.
5. (S)-Allantoin <=> Allantoate. (S)-Allantoin + H2O <=> Allantoate (R02425, EC 3.5.2.5). Catalysed by allantoinase: A4R43_00290, A4R43_18550.
6. Allantoate <=> Urea. Allantoate + H2O <=> (S)-Ureidoglycolate + Urea (R02422, EC 3.5.3.4). Catalysed by allantoicase: A4R43_18545.

[Adenine ribonucleotide degradation, AMP => Urate (module M00958, complete in this genome)]
1. AMP => IMP. Reaction R00181. No gene is listed for this step.
2. IMP => Inosine. IMP + H2O <=> Inosine + Orthophosphate (R01126, EC 3.1.3.5). Catalysed by 5'-nucleotidase: A4R43_31250; 5'-nucleotidase: A4R43_25895; 5'/3'-nucleotidase: A4R43_05465.
3. From the substrate of step 1: AMP => Adenosine. AMP + H2O <=> Adenosine + Orthophosphate (R00183, EC 3.1.3.5). Catalysed by 5'-nucleotidase: A4R43_31250; 5'-nucleotidase: A4R43_25895; 5'/3'-nucleotidase: A4R43_05465.
4. Adenosine => Inosine. Adenosine + H2O <=> Inosine + Ammonia (R01560, EC 3.5.4.4). Catalysed by adenosine deaminase: A4R43_34785; purine-nucleoside/S-methyl-5'-thioadenosine phosphorylase / adenosine deaminase: A4R43_16505.
5. Inosine <=> Hypoxanthine. Inosine + Orthophosphate <=> Hypoxanthine + alpha-D-Ribose 1-phosphate (R01863, EC 2.4.2.1). Catalysed by purine-nucleoside phosphorylase: A4R43_34955; purine-nucleoside/S-methyl-5'-thioadenosine phosphorylase / adenosine deaminase: A4R43_16505.
6. Hypoxanthine => Xanthine. Hypoxanthine + NAD+ + H2O <=> Xanthine + NADH + H+ (R01768, EC 1.17.1.4). Catalysed by xanthine dehydrogenase YagR molybdenum-binding subunit: A4R43_02660, A4R43_03785, A4R43_06280; xanthine dehydrogenase YagS FAD-binding subunit: A4R43_02655, A4R43_03790, A4R43_06285; xanthine dehydrogenase YagT iron-sulfur-binding subunit: A4R43_00015, A4R43_02650, A4R43_06290.
7. Xanthine => Urate. Reaction R02103 (A4R43_02660, A4R43_03785, A4R43_06280, A4R43_02655, A4R43_03790, A4R43_06285, A4R43_00015, A4R43_02650, A4R43_06290), as in step 1 of module M00546.

[Adenine ribonucleotide biosynthesis, IMP => ADP,ATP (module M00049, complete in this genome)]
1. IMP => N6-(1,2-Dicarboxyethyl)-AMP. GTP + IMP + L-Aspartate <=> GDP + Orthophosphate + N6-(1,2-Dicarboxyethyl)-AMP (R01135, EC 6.3.4.4). Catalysed by adenylosuccinate synthase: A4R43_21260, A4R43_31655.
2. N6-(1,2-Dicarboxyethyl)-AMP => AMP. N6-(1,2-Dicarboxyethyl)-AMP <=> Fumarate + AMP (R01083, EC 4.3.2.2). Catalysed by adenylosuccinate lyase: A4R43_31775.
3. AMP <=> ADP. ATP + AMP <=> 2 ADP (R00127, EC 2.7.4.3). Catalysed by adenylate kinase: A4R43_33955.
4. ADP <=> ATP. ATP + NDP <=> ADP + Nucleoside triphosphate (R00331, EC 2.7.4.6). Catalysed by nucleoside-diphosphate kinase: A4R43_39205.

[Deoxyribonucleotide biosynthesis, ADP/GDP/CDP/UDP => dATP/dGTP/dCTP/dUTP (module M00053, complete in this genome)]
1. ADP => dADP. dADP + Thioredoxin disulfide + H2O <=> Thioredoxin + ADP (R02017, EC 1.17.4.1). Catalysed by ribonucleoside-diphosphate reductase alpha chain: A4R43_05185, A4R43_16805; ribonucleoside-diphosphate reductase beta chain: A4R43_05180, A4R43_25855, A4R43_30080, A4R43_35335.
2. dADP <=> dATP. ATP + dADP <=> ADP + dATP (R01137, EC 2.7.4.6). Catalysed by nucleoside-diphosphate kinase: A4R43_39205.
3. New starting compound: GDP => dGDP. dGDP + Thioredoxin disulfide + H2O <=> GDP + Thioredoxin (R02019, EC 1.17.4.1). Catalysed by ribonucleoside-diphosphate reductase alpha chain: A4R43_05185, A4R43_16805; ribonucleoside-diphosphate reductase beta chain: A4R43_05180, A4R43_25855, A4R43_30080, A4R43_35335.
4. dGDP <=> dGTP. ATP + dGDP <=> ADP + dGTP (R01857, EC 2.7.4.6). Catalysed by nucleoside-diphosphate kinase: A4R43_39205.
5. New starting compound: CDP => dCDP. dCDP + Thioredoxin disulfide + H2O <=> Thioredoxin + CDP (R02024, EC 1.17.4.1). Catalysed by ribonucleoside-diphosphate reductase alpha chain: A4R43_05185, A4R43_16805; ribonucleoside-diphosphate reductase beta chain: A4R43_05180, A4R43_25855, A4R43_30080, A4R43_35335.
6. dCDP => dCTP. ATP + dCDP <=> ADP + dCTP (R02326, EC 2.7.4.6). Catalysed by nucleoside-diphosphate kinase: A4R43_39205.
7. New starting compound: UDP => dUDP. dUDP + Thioredoxin disulfide + H2O <=> Thioredoxin + UDP (R02018, EC 1.17.4.1). Catalysed by ribonucleoside-diphosphate reductase alpha chain: A4R43_05185, A4R43_16805; ribonucleoside-diphosphate reductase beta chain: A4R43_05180, A4R43_25855, A4R43_30080, A4R43_35335.
8. dUDP => dUTP. ATP + dUDP <=> ADP + dUTP (R02331, EC 2.7.4.6). Catalysed by nucleoside-diphosphate kinase: A4R43_39205.

[Guanine ribonucleotide degradation, GMP => Urate (module M00959, complete in this genome)]
1. GMP => Guanosine. GMP + H2O <=> Guanosine + Orthophosphate (R01227, EC 3.1.3.5). Catalysed by 5'-nucleotidase: A4R43_31250; 5'-nucleotidase: A4R43_25895; 5'/3'-nucleotidase: A4R43_05465.
2. Guanosine <=> Guanine. Guanosine + Orthophosphate <=> Guanine + alpha-D-Ribose 1-phosphate (R02147, EC 2.4.2.1). Catalysed by purine-nucleoside phosphorylase: A4R43_34955; purine-nucleoside/S-methyl-5'-thioadenosine phosphorylase / adenosine deaminase: A4R43_16505.
3. Guanine => Xanthine. Guanine + H2O <=> Xanthine + Ammonia (R01676, EC 3.5.4.3). Catalysed by guanine deaminase: A4R43_06015.
4. Xanthine => Urate. Reaction R02103 (A4R43_02660, A4R43_03785, A4R43_06280, A4R43_02655, A4R43_03790, A4R43_06285, A4R43_00015, A4R43_02650, A4R43_06290), as in step 1 of module M00546.

[Guanine ribonucleotide biosynthesis, IMP => GDP,GTP (module M00050, partly present)]
1. IMP => Xanthosine 5'-phosphate. IMP + NAD+ + H2O <=> Xanthosine 5'-phosphate + NADH + H+ (R01130, EC 1.1.1.205). Catalysed by IMP dehydrogenase: A4R43_34345, A4R43_34350.
2. Xanthosine 5'-phosphate => GMP. ATP + Xanthosine 5'-phosphate + Ammonia <=> AMP + Diphosphate + GMP (R01230, EC 6.3.5.2). Catalysed by GMP synthase (glutamine-hydrolysing): guaA (A4R43_34375). Alternatively: ATP + Xanthosine 5'-phosphate + L-Glutamine + H2O <=> AMP + Diphosphate + GMP + L-Glutamate (R01231, EC 6.3.5.2). Catalysed by GMP synthase (glutamine-hydrolysing): guaA.
3. GMP <=> GDP. Reaction R00332. No gene is listed for this step.
4. GDP <=> GTP. ATP + GDP <=> ADP + GTP (R00330, EC 2.7.4.6). Catalysed by nucleoside-diphosphate kinase: A4R43_39205.

[Further reactions]
  D-Ribose 5-phosphate => 5-Phospho-alpha-D-ribose 1-diphosphate. ATP + D-Ribose 5-phosphate <=> AMP + 5-Phospho-alpha-D-ribose 1-diphosphate (R01049, EC 2.7.6.1). Catalysed by ribose-phosphate pyrophosphokinase: A4R43_24020.
  1-(5'-Phosphoribosyl)-5-amino-4-imidazolecarboxamide <=> 5-Amino-4-imidazolecarboxyamide. 1-(5'-Phosphoribosyl)-5-amino-4-imidazolecarboxamide + Diphosphate <=> 5-Amino-4-imidazolecarboxyamide + 5-Phospho-alpha-D-ribose 1-diphosphate (R04378, EC 2.4.2.7). Catalysed by adenine phosphoribosyltransferase: A4R43_04350.
  Hypoxanthine => IMP. IMP + Diphosphate <=> Hypoxanthine + 5-Phospho-alpha-D-ribose 1-diphosphate (R01132, EC 2.4.2.8). Catalysed by hypoxanthine phosphoribosyltransferase: A4R43_26845.
  Adenine <=> Deoxyadenosine. Deoxyadenosine + Orthophosphate <=> Adenine + 2-Deoxy-D-ribose 1-phosphate (R02557, EC 2.4.2.1). Catalysed by purine-nucleoside phosphorylase: A4R43_34955.
  dAMP <=> dADP. ATP + dAMP <=> ADP + dADP (R01547, EC 2.7.4.3). Catalysed by adenylate kinase: A4R43_33955.
  dAMP <=> Deoxyadenosine. dAMP + H2O <=> Deoxyadenosine + Orthophosphate (R02088, EC 3.1.3.5). Catalysed by 5'-nucleotidase: A4R43_31250; 5'-nucleotidase: A4R43_25895; 5'/3'-nucleotidase: A4R43_05465.
  Deoxyadenosine => Deoxyinosine. Deoxyadenosine + H2O <=> Deoxyinosine + Ammonia (R02556, EC 3.5.4.4). Catalysed by adenosine deaminase: A4R43_34785.
  Deoxyinosine <=> Hypoxanthine. Deoxyinosine + Orthophosphate <=> Hypoxanthine + 2-Deoxy-D-ribose 1-phosphate (R02748, EC 2.4.2.1). Catalysed by purine-nucleoside phosphorylase: A4R43_34955.
  AMP <=> Adenine. AMP + Diphosphate <=> Adenine + 5-Phospho-alpha-D-ribose 1-diphosphate (R00190, EC 2.4.2.7). Catalysed by adenine phosphoribosyltransferase: A4R43_04350.
  Adenosine <=> AMP. ATP + Adenosine <=> ADP + AMP (R00185, EC 2.7.1.20). Catalysed by adenosine kinase: A4R43_17755, A4R43_40920.
  Adenosine <=> Adenine. Adenosine + Orthophosphate <=> Adenine + alpha-D-Ribose 1-phosphate (R01561, EC 2.4.2.1). Catalysed by purine-nucleoside phosphorylase: A4R43_34955; purine-nucleoside/S-methyl-5'-thioadenosine phosphorylase / adenosine deaminase: A4R43_16505.
  Xanthine => Xanthosine 5'-phosphate. Xanthosine 5'-phosphate + Diphosphate <=> Xanthine + 5-Phospho-alpha-D-ribose 1-diphosphate (R02142, EC 2.4.2.8). Catalysed by hypoxanthine phosphoribosyltransferase: A4R43_26845.
  Xanthosine 5'-phosphate => Xanthosine. Xanthosine 5'-phosphate + H2O <=> Xanthosine + Orthophosphate (R02719, EC 3.1.3.5). Catalysed by 5'-nucleotidase: A4R43_31250; 5'-nucleotidase: A4R43_25895; 5'/3'-nucleotidase: A4R43_05465.
  Xanthosine <=> Xanthine. Xanthosine + Orthophosphate <=> Xanthine + alpha-D-Ribose 1-phosphate (R02297, EC 2.4.2.1). Catalysed by purine-nucleoside phosphorylase: A4R43_34955.
  (S)-Allantoin <=> (R)(-)-Allantoin (R03925, EC 5.1.99.3). Catalysed by allantoin racemase: A4R43_23795.
  Urea => HCO3- + Ammonia. Urea + 2 H2O <=> HCO3- + 2 Ammonia (R13420, EC 3.5.1.5). Catalysed by urease subunit alpha: ureC (A4R43_25620); urease subunit beta: A4R43_25625; urease subunit gamma: A4R43_25630.
  ADP => P1,P4-Bis(5'-adenosyl)tetraphosphate. ADP + ATP <=> Orthophosphate + P1,P4-Bis(5'-adenosyl)tetraphosphate (R00126, EC 2.7.7.53). Catalysed by ATP adenylyltransferase: A4R43_04165.
  ATP => 3',5'-Cyclic AMP. ATP <=> 3',5'-Cyclic AMP + Diphosphate (R00089, EC 4.6.1.1). Catalysed by adenylate cyclase: A4R43_20590, A4R43_27915.
  3',5'-Cyclic AMP => AMP. 3',5'-Cyclic AMP + H2O <=> AMP (R00191, EC 3.1.4.53). Catalysed by 3',5'-cyclic-AMP phosphodiesterase: A4R43_11010.
  GMP => IMP. IMP + Ammonia + NADP+ <=> GMP + NADPH + H+ (R01134, EC 1.7.1.7). Catalysed by GMP reductase: A4R43_23605.
  Guanine => GMP. GMP + Diphosphate <=> Guanine + 5-Phospho-alpha-D-ribose 1-diphosphate (R01229, EC 2.4.2.8). Catalysed by hypoxanthine phosphoribosyltransferase: A4R43_26845.
  dGTP => dGMP. dGTP + H2O <=> dGMP + Diphosphate (R01855, EC 3.6.1.-). Catalysed by XTP/dITP diphosphohydrolase: A4R43_36380.
  dGMP <=> Deoxyguanosine. dGMP + H2O <=> Deoxyguanosine + Orthophosphate (R01968, EC 3.1.3.5). Catalysed by 5'-nucleotidase: A4R43_31250; 5'-nucleotidase: A4R43_25895; 5'/3'-nucleotidase: A4R43_05465.
  N6-Succino-2-amino-2'-deoxyadenylate => dZMP. N6-Succino-2-amino-2'-deoxyadenylate <=> dZMP + Fumarate (R12851, EC 4.3.2.2). Catalysed by adenylosuccinate lyase: A4R43_31775.
  dZDP => dZTP. dZDP + ATP <=> dZTP + ADP (R12853, EC 2.7.4.6). Catalysed by nucleoside-diphosphate kinase: A4R43_39205.
  Deoxyguanosine <=> Guanine. Deoxyguanosine + Orthophosphate <=> Guanine + 2-Deoxy-D-ribose 1-phosphate (R01969, EC 2.4.2.1). Catalysed by purine-nucleoside phosphorylase: A4R43_34955.
  dGTP => Deoxyguanosine. dGTP + H2O <=> Deoxyguanosine + Triphosphate (R01856, EC 3.1.5.1). Catalysed by dGTPase: A4R43_05110, A4R43_39800.
  GTP => Guanosine 3'-diphosphate 5'-triphosphate. ATP + GTP <=> AMP + Guanosine 3'-diphosphate 5'-triphosphate (R00429, EC 2.7.6.5). Catalysed by GTP diphosphokinase / guanosine-3',5'-bis(diphosphate) 3'-diphosphatase: A4R43_04355.
  Guanosine 3'-diphosphate 5'-triphosphate <=> Guanosine 3',5'-bis(diphosphate). Guanosine 3'-diphosphate 5'-triphosphate + H2O <=> Guanosine 3',5'-bis(diphosphate) + Orthophosphate (R03409, EC 3.6.1.11, 3.6.1.40). Catalysed by exopolyphosphatase / guanosine-5'-triphosphate,3'-diphosphate pyrophosphatase: A4R43_06260, A4R43_23895, A4R43_32800, A4R43_41435.
  Guanosine 3',5'-bis(diphosphate) <=> GDP. Guanosine 3',5'-bis(diphosphate) + H2O <=> GDP + Diphosphate (R00336, EC 3.1.7.2). Catalysed by GTP diphosphokinase / guanosine-3',5'-bis(diphosphate) 3'-diphosphatase: A4R43_04355; guanosine-3',5'-bis(diphosphate) 3'-pyrophosphohydrolase: A4R43_31615.
  GTP => 3',5'-Cyclic GMP. GTP <=> 3',5'-Cyclic GMP + Diphosphate (R00434, EC 4.6.1.1). Catalysed by adenylate cyclase: A4R43_20590, A4R43_27915.
  IDP <=> ITP. ATP + IDP <=> ADP + ITP (R00722, EC 2.7.4.6). Catalysed by nucleoside-diphosphate kinase: A4R43_39205.
  ITP => IMP. ITP + H2O <=> IMP + Diphosphate (R00720, EC 3.6.1.66). Catalysed by XTP/dITP diphosphohydrolase: A4R43_36380.
  XTP => Xanthosine 5'-phosphate. XTP + H2O <=> Xanthosine 5'-phosphate + Diphosphate (R02720, EC 3.6.1.66). Catalysed by XTP/dITP diphosphohydrolase: A4R43_36380.
  dIDP <=> dITP. ATP + dIDP <=> ADP + dITP (R03530, EC 2.7.4.6). Catalysed by nucleoside-diphosphate kinase: A4R43_39205.
  dITP => 2'-Deoxyinosine 5'-phosphate. dITP + H2O <=> 2'-Deoxyinosine 5'-phosphate + Diphosphate (R03531, EC 3.6.1.66). Catalysed by XTP/dITP diphosphohydrolase: A4R43_36380.
  3'-AMP => Adenosine. 3'-AMP + H2O <=> Adenosine + Orthophosphate (R01562, EC 3.1.3.6). Catalysed by 5'/3'-nucleotidase: A4R43_05465.
  Guanosine 3'-phosphate => Guanosine. Guanosine 3'-phosphate + H2O <=> Guanosine + Orthophosphate (R02148, EC 3.1.3.6). Catalysed by 5'/3'-nucleotidase: A4R43_05465.
  Sulfate => Adenylyl sulfate. ATP + Sulfate <=> Diphosphate + Adenylyl sulfate (R00529, EC 2.7.7.4). Catalysed by bifunctional enzyme CysN/CysC: A4R43_37465; sulfate adenylyltransferase subunit 1: A4R43_39500; sulfate adenylyltransferase subunit 2: A4R43_37470, A4R43_39505.
  Adenylyl sulfate => 3'-Phosphoadenylyl sulfate. ATP + Adenylyl sulfate <=> ADP + 3'-Phosphoadenylyl sulfate (R00509, EC 2.7.1.25). Catalysed by bifunctional enzyme CysN/CysC: A4R43_37465.
  Adenylyl sulfate => P1,P4-Bis(5'-adenosyl)tetraphosphate. Adenylyl sulfate + ATP <=> Sulfate + P1,P4-Bis(5'-adenosyl)tetraphosphate (R01618, EC 2.7.7.53). Catalysed by ATP adenylyltransferase: A4R43_04165.

[Compounds on the reference map, across all species]
ATP; ADP; CO2; Ammonia; AMP; GDP; Glycine; DNA; GTP; RNA; Glyoxylate; 3'-Phosphoadenylyl sulfate; Adenosine 3',5'-bisphosphate; Sulfate; L-Glutamine; ITP; Urea; IDP; D-Ribose 5-phosphate; 5-Phospho-alpha-D-ribose 1-diphosphate; IMP; dATP; GMP; Adenine; Carbamoyl phosphate; dADP; Oxalate; Adenosine; Adenylyl sulfate; Guanine; Hypoxanthine; dGTP; HCO3-; Inosine; ADP-ribose; Deoxyguanosine; dAMP; dGDP; dGMP; Urate; Xanthine; Guanosine; Allantoate; Deoxyadenosine; 3',5'-Cyclic AMP; (S)-Ureidoglycolate; alpha-D-Ribose 1-phosphate; Xanthosine 5'-phosphate; XTP; Oxalureate; 3',5'-Cyclic GMP; Guanosine 3',5'-bis(diphosphate); P1,P4-Bis(5'-adenosyl)tetraphosphate; P1,P4-Bis(5'-guanosyl) tetraphosphate; dIDP; dITP; 3'-AMP; Oxamate; Xanthosine; (S)-Ureidoglycine; (R)(-)-Allantoin; (S)-Allantoin; 2',3'-Cyclic AMP; N-Formiminoglycine; 5-Phosphoribosylamine; Aminoimidazole ribotide; Adenosine tetraphosphate; Inosine 5'-tetraphosphate; N6-(1,2-Dicarboxyethyl)-AMP; 5'-Phosphoribosylglycinamide; 5-Amino-4-imidazolecarboxyamide; 5'-Phosphoribosyl-N-formylglycinamide; P1,P4-Bis(5'-xanthosyl) tetraphosphate; Guanosine 3'-diphosphate 5'-triphosphate; 2-(Formamido)-N1-(5'-phosphoribosyl)acetamidine; 1-(5'-Phosphoribosyl)-5-amino-4-imidazolecarboxamide; 1-(5'-Phosphoribosyl)-5-formamido-4-imidazolecarboxamide; 1-(5-Phospho-D-ribosyl)-5-amino-4-imidazolecarboxylate; 1-(5'-Phosphoribosyl)-5-amino-4-(N-succinocarboxamide)-imidazole; 5-Aminoimidazole; Deoxyinosine; Urate-3-ribonucleoside; 5-Ureido-4-imidazole carboxylate; 5-Amino-4-imidazole carboxylate; Acetyl adenylate; Guanosine 3'-phosphate; 2',3'-Cyclic GMP; Imidazolone; 2'-Deoxyinosine 5'-phosphate; P1,P3-Bis(5'-adenosyl) triphosphate; 5'-Benzoylphosphoadenosine; 5'-Butyrylphosphoinosine; 5-Hydroxyisourate; 5-Hydroxy-2-oxo-4-ureido-2,5-dihydro-1H-imidazole-5-carboxylate; 5-Carboxyamino-1-(5-phospho-D-ribosyl)imidazole; N6-Succino-2-amino-2'-deoxyadenylate; dZMP; dZDP; dZTP; 8-Hydroxyadenine; 2,8-Dihydroxyadenine

[Modules complete in this genome]
  De novo purine biosynthesis, PRPP + glutamine => IMP (M00048)
  Adenine ribonucleotide biosynthesis, IMP => ADP,ATP (M00049)
  Deoxyribonucleotide biosynthesis, ADP/GDP/CDP/UDP => dATP/dGTP/dCTP/dUTP (M00053)
  PRPP biosynthesis, ribose-5P => PRPP (M00005)
  Purine degradation, xanthine => urea (M00546)
  Guanine ribonucleotide degradation, GMP => Urate (M00959)
  Adenine ribonucleotide degradation, AMP => Urate (M00958)

[Related pathways]
  Pentose phosphate pathway; Arginine biosynthesis; Alanine, aspartate and glutamate metabolism; Glycine, serine and threonine metabolism; Histidine metabolism; Glyoxylate and dicarboxylate metabolism; Thiamine metabolism; Riboflavin metabolism; Folate biosynthesis
